One subsystem of Corynebacterium-Pseudopelargi (paromita98/RECONSTRUCTION-OF-GENOME-SCALE-METABOLIC-MODEL), a genome-scale metabolic model of Corynebacterium pseudopelargi: 5 reactions and 2 genes.

1. Malonyl-CoA:[acyl-carrier-protein] S-malonyltransferase, EC 2.3.1.85, 2.3.1.86
   Malonyl-CoA + ACP => CoA + Malonyl-acyl-carrierprotein-  (cytosol)
   Genes: NZ_CP033898_1_502691_511651

2. myristate-[acyl-carrier-protein] ligase, EC 6.2.1.20
   ATP + ACP + Myristic acid => PPi + H+ + AMP + Myristoyl-ACP  (cytosol)
   Genes: NZ_CP033898_1_181145_182854

3. laurate-[acyl-carrier-protein] ligase, EC 6.2.1.20
   ATP + ACP + ddca => PPi + H+ + AMP + Dodecanoyl-ACP  (cytosol)
   Genes: NZ_CP033898_1_181145_182854

4. acyl-[acyl-carrier-protein] synthetase  (n-C10:0), EC 6.2.1.20
   ATP + ACP + Decanoate => PPi + H+ + AMP + Decanoyl-ACP  (cytosol)
   Genes: NZ_CP033898_1_181145_182854

5. acyl-[acyl-carrier-protein] synthetase  (n-C8:0), EC 6.2.1.20
   ATP + ACP + octanoate => PPi + H+ + AMP + Octanoyl-ACP  (cytosol)
   Genes: NZ_CP033898_1_181145_182854

Genes: NZ_CP033898_1_502691_511651, NZ_CP033898_1_181145_182854

Subsystem: mycobactin biosynthesis